A KEGG organism pathway
Organism: Cellulophaga algicola (Prokaryotes > Bacteria > Bacteroidota > Cellulophaga)
Derived from the reference map by orthology, which does not show that the pathway is active here.

[Reaction sequence 1 (genes listed for only part of it)]
Step 1: Geranylgeranyl diphosphate => Prephytoene diphosphate. 2 Geranylgeranyl diphosphate <=> Diphosphate + Prephytoene diphosphate (R02065, EC 2.5.1.32). Catalysed by 15-cis-phytoene synthase: Celal_2446.
Step 2: Prephytoene diphosphate => 15-cis-Phytoene. Prephytoene diphosphate <=> Diphosphate + 15-cis-Phytoene (R04218, EC 2.5.1.32). Catalysed by 15-cis-phytoene synthase: Celal_2446.
Step 3: 15-cis-Phytoene => 15,9'-dicis-Phytofluene. Reaction R09653. No gene is listed for this step.
Step 4: 15,9'-dicis-Phytofluene => 9,15,9'-tricis-zeta-Carotene. Reaction R09654. No gene is listed for this step.
Step 5: 9,15,9'-tricis-zeta-Carotene => 9,9'-dicis-zeta-Carotene. Reaction R09655. No gene is listed for this step.
Step 6: 9,9'-dicis-zeta-Carotene => 7,9,9'-tricis-Neurosporene. Reaction R09656. No gene is listed for this step.
Step 7: 7,9,9'-tricis-Neurosporene => 7,9,7',9'-tetracis-Lycopene. Reaction R09658. No gene is listed for this step.
Step 8: 7,9,7',9'-tetracis-Lycopene => Lycopene. Reaction R07512. No gene is listed for this step.
Step 9: From the product of step 2: 15-cis-Phytoene => all-trans-Phytofluene. 15-cis-Phytoene + Acceptor <=> all-trans-Phytofluene + Reduced acceptor (R09692, EC 1.3.99.28, 1.3.99.29, 1.3.99.31). Catalysed by phytoene desaturase: Celal_2447.
Step 10: all-trans-Phytofluene => all-trans-zeta-Carotene. all-trans-Phytofluene + Acceptor <=> all-trans-zeta-Carotene + Reduced acceptor (R04787, EC 1.3.99.28, 1.3.99.29, 1.3.99.31). Catalysed by phytoene desaturase: Celal_2447.
Step 11: all-trans-zeta-Carotene => all-trans-Neurosporene. all-trans-zeta-Carotene + Reduced acceptor + Oxygen <=> all-trans-Neurosporene + 2 H2O + Acceptor (R04798, EC 1.3.99.26, 1.3.99.28, 1.3.99.31). Catalysed by phytoene desaturase: Celal_2447.
Step 12: all-trans-Neurosporene => Lycopene. all-trans-Neurosporene + Reduced acceptor + Oxygen <=> Lycopene + Acceptor + 2 H2O (R04800, EC 1.3.99.26, 1.3.99.31). Catalysed by phytoene desaturase: Celal_2447.

[Reaction sequence 2]
Step 1: Lycopene <=> gamma-Carotene (R05341, EC 5.5.1.19). Catalysed by lycopene beta-cyclase: Celal_1771.
Step 2: gamma-Carotene <=> beta-Carotene (R03824, EC 5.5.1.19). Catalysed by lycopene beta-cyclase: Celal_1771.
Step 3: beta-Carotene => beta-Cryptoxanthin. beta-Carotene + 2 Reduced ferredoxin + H+ + Oxygen <=> beta-Cryptoxanthin + 2 Oxidized ferredoxin + H2O (R07558, EC 1.14.15.24). Catalysed by beta-carotene 3-hydroxylase: Celal_2445.
Step 4: beta-Cryptoxanthin => Zeaxanthin. beta-Cryptoxanthin + 2 Reduced ferredoxin + H+ + Oxygen <=> Zeaxanthin + 2 Oxidized ferredoxin + H2O (R07559, EC 1.14.15.24). Catalysed by beta-carotene 3-hydroxylase: Celal_2445.

[Reaction sequence 3 (genes listed for only part of it)]
Step 1: Lycopene => delta-Carotene. Reaction R06963. No gene is listed for this step.
Step 2: delta-Carotene <=> alpha-Carotene (R06962, EC 5.5.1.19). Catalysed by lycopene beta-cyclase: Celal_1771.
Step 3: alpha-Carotene => Zeinoxanthin. alpha-Carotene + 2 Reduced ferredoxin + H+ + Oxygen <=> Zeinoxanthin + 2 Oxidized ferredoxin + H2O (R07530, EC 1.14.15.24). Catalysed by beta-carotene 3-hydroxylase: Celal_2445.
Step 4: Zeinoxanthin => Lutein. Reaction R07531. No gene is listed for this step.

[Further reactions]
* Canthaxanthin => Phoenicoxanthin. Canthaxanthin + 2 Reduced ferredoxin + H+ + Oxygen <=> Phoenicoxanthin + 2 Oxidized ferredoxin + H2O (R07568, EC 1.14.15.24). Catalysed by beta-carotene 3-hydroxylase: Celal_2445.
* Phoenicoxanthin => Astaxanthin. Phoenicoxanthin + 2 Reduced ferredoxin + H+ + Oxygen <=> Astaxanthin + 2 Oxidized ferredoxin + H2O (R07572, EC 1.14.15.24). Catalysed by beta-carotene 3-hydroxylase: Celal_2445.
* Prephytoene diphosphate => 15-cis-Phytoene. Prephytoene diphosphate <=> all-trans-Phytoene + Diphosphate (R07270, EC 2.5.1.32). Catalysed by 15-cis-phytoene synthase: Celal_2446.
* all-trans-Neurosporene <=> beta-Zeacarotene (R04801, EC 5.5.1.19). Catalysed by lycopene beta-cyclase: Celal_1771.
* beta-Zeacarotene <=> 7,8-Dihydro-beta-carotene (R07856, EC 5.5.1.19). Catalysed by lycopene beta-cyclase: Celal_1771.
* alpha-Cryptoxanthin => Lutein. alpha-Cryptoxanthin + 2 Reduced ferredoxin + H+ + Oxygen <=> Lutein + 2 Oxidized ferredoxin + H2O (R07851, EC 1.14.15.24). Catalysed by beta-carotene 3-hydroxylase: Celal_2445.
* Echinenone => 3'-Hydroxyechinenone. Echinenone + 2 Reduced ferredoxin + H+ + Oxygen <=> 3'-Hydroxyechinenone + 2 Oxidized ferredoxin + H2O (R07561, EC 1.14.15.24). Catalysed by beta-carotene 3-hydroxylase: Celal_2445.
* 3'-Hydroxyechinenone => Adonixanthin. 3'-Hydroxyechinenone + 2 Reduced ferredoxin + H+ + Oxygen <=> Adonixanthin + 2 Oxidized ferredoxin + H2O (R07569, EC 1.14.15.24). Catalysed by beta-carotene 3-hydroxylase: Celal_2445.
* Echinenone => 3-Hydroxyechinenone. Echinenone + 2 Reduced ferredoxin + H+ + Oxygen <=> 3-Hydroxyechinenone + 2 Oxidized ferredoxin + H2O (R07562, EC 1.14.15.24). Catalysed by beta-carotene 3-hydroxylase: Celal_2445.
* 3-Hydroxyechinenone => Adonixanthin. 3-Hydroxyechinenone + 2 Reduced ferredoxin + H+ + Oxygen <=> Adonixanthin + 2 Oxidized ferredoxin + H2O (R07570, EC 1.14.15.24). Catalysed by beta-carotene 3-hydroxylase: Celal_2445.

Name of this pathway: Carotenoid biosynthesis - Cellulophaga algicola
KEGG pathway cao00906
Class: Metabolism > Metabolism of terpenoids and polyketides

[Modules complete in this genome]
* Lycopene biosynthesis, geranylgeranyl-PP => lycopene (M00097)
* Zeaxanthin biosynthesis, lycopene => beta-carotene => zeaxanthin (M01045)
